Organism: Rhodococcus (subgen. Prescottella) agglutinans. Proteins placed by automatic annotation (unreviewed entries).

Sub-pathway: L-seryl-tRNA(Sec) from L-serine and tRNA(Sec)
Step 1 of 1: serine--tRNA ligase (EC 6.1.1.11). Genes: serS (EGT67_24465, A0A438B7J0)
  tRNA(Sec) + L-serine + ATP = L-seryl-tRNA(Sec) + AMP + diphosphate + H(+) [RHEA:42580]
  tRNA(Ser) + L-serine + ATP = L-seryl-tRNA(Ser) + AMP + diphosphate + H(+) [RHEA:12292]

Pathway: selenocysteinyl-tRNA(Sec) biosynthesis (aminoacyl-trna biosynthesis) in Rhodococcus (subgen. Prescottella) agglutinans.
